Lipoate biosynthesis in Thermaerobacter marianensis DSM 12885

Genome GCF_000184705.1 (Clostridia); 2 of 3 orthologous groups present.

- LipA, Lipoate synthase (COG0320; EC 2.8.1.8): TMAR_RS08430 (WP_013496075.1, 406 aa)
- LipB, Lipoate-protein ligase B (COG0321; EC 2.3.1.181): TMAR_RS08425 (WP_042501972.1, 240 aa)
Not found in this genome: LplA (COG0095)
